EMBL GEMs Chryseobacterium arachidis DSM 27619: Folate Metabolism
Organism: Chryseobacterium arachidis DSM 27619
9 reactions and 7 genes.
The model file names no subsystems; reactions are grouped by the subsystem or pathway that their identifiers have in BiGG, VMH, KEGG or MetaCyc, so a group may be only a fragment of its pathway.

1. Alkaline phosphatase  Dihydroneopterin (AKP1), EC 3.1.3.1
   2-Amino-4-hydroxy-6-(erythro-1,2,3-trihydroxypropyl)dihydropteridine triphosphate + 3 H2O -> Dihydroneopterin + 2 H+ + 3 Phosphate  (cytosol)
   Genes: WP_083531718.1

2. Dihydrofolate reductase (DHFOR2)
   7,8-Dihydrofolate + NADP+ <-> NADPH + Folate  (cytosol)
   Genes: WP_072957291.1

3. Formate-tetrahydrofolate ligase (FTHFLi), EC 6.3.4.3
   ATP + Formate + 5,6,7,8-Tetrahydrofolate -> 10-Formyltetrahydrofolate + ADP + Phosphate  (cytosol)
   Genes: WP_072958416.1

4. Methenyltetrahydrofolate cyclohydrolase (MTHFC), EC 3.5.4.9
   H2O + 5,10-Methenyltetrahydrofolate <-> 10-Formyltetrahydrofolate + H+  (cytosol)
   Genes: WP_072958416.1

5. Glycolaldehyde dehydrogenase (GCALDD), EC 1.2.1.21
   Glycolaldehyde + H2O + NAD+ -> Glycolate + 2 H+ + NADH  (cytosol)
   Genes: WP_072956190.1

6. Methylenetetrahydrofolate dehydrogenase (NADP) (MTHFD), EC 1.5.1.5
   5,10-Methylenetetrahydrofolate + NADP+ <-> 5,10-Methenyltetrahydrofolate + NADPH  (cytosol)
   Genes: WP_072958416.1

7. Tetrahydrofolate aminomethyltransferase (THFAT), EC 2.1.2.10
   H2O + 5,10-Methenyltetrahydrofolate -> 5-Formyltetrahydrofolate + H+  (cytosol)
   Genes: WP_072964058.1

8. Aminomethyltransferase (FOMETRi), EC 2.1.2.10
   5-Formyltetrahydrofolate + H+ -> H2O + 5,10-Methenyltetrahydrofolate  (cytosol)
   Genes: WP_072953630.1

9. Methylenetetrahydrofolate dehydrogenase  NAD (MTHFD2i), EC 1.5.1.15
   5,10-Methylenetetrahydrofolate + NAD+ -> 5,10-Methenyltetrahydrofolate + NADH  (cytosol)
   Genes: WP_072956087.1

Genes: WP_083531718.1, WP_072957291.1, WP_072953630.1, WP_072958416.1, WP_072956190.1, WP_072956087.1, WP_072964058.1